A KEGG organism pathway
Organism: Allomicrovenator marinus (Prokaryotes > Bacteria > Deltaproteobacteria > Allomicrovenator)
Genes are placed on KEGG's reference pathway by orthology. The organism may not use every step.

## Genes
fliE (FRD01_15660): flagellar hook-basal body complex protein FliE [K02408]
fliF (FRD01_15665): flagellar M-ring protein FliF [K02409]
fliG (FRD01_15670): flagellar motor switch protein FliG [K02410]
FRD01_15675: hypothetical protein [K02411]
FRD01_15680: FliI/YscN family ATPase [K02412; EC 7.4.2.8]
FRD01_15570: flagellar basal body-associated FliL family protein [K02415]
FRD01_15550: hypothetical protein [K02416]
fliN (FRD01_15545): flagellar motor switch protein FliN [K02417]
FRD01_15540: flagellar biosynthetic protein FliO [K02418]
fliP (FRD01_15535): flagellar type III secretion system pore protein FliP [K02419]
fliQ (FRD01_09375): flagellar biosynthesis protein FliQ [K02420]
FRD01_15530: flagellar biosynthetic protein FliQ [K02420]
FRD01_09380: flagellar biosynthetic protein FliR [K02421]
FRD01_15525: flagellar biosynthetic protein FliR [K02421]
flhA (FRD01_15515): flagellar biosynthesis protein FlhA [K02400]
FRD01_09385: EscU/YscU/HrcU family type III secretion system export apparatus switch protein [K02401]
FRD01_15520: EscU/YscU/HrcU family type III secretion system export apparatus switch protein [K02401]
flgA (FRD01_15490): flagellar basal body P-ring formation protein FlgA [K02386]
flgB (FRD01_15650): flagellar basal body rod protein FlgB [K02387]
flgC (FRD01_15655): flagellar basal body rod protein FlgC [K02388]
FRD01_15690: flagellar hook assembly protein FlgD [K02389]
FRD01_15695: flagellar hook protein FlgE [K02390]
flgF (FRD01_15500): flagellar basal-body rod protein FlgF [K02391]
flgG (FRD01_15495): flagellar basal-body rod protein FlgG [K02392]
FRD01_15485: flagellar basal body L-ring protein FlgH [K02393]
FRD01_15480: flagellar basal body P-ring protein FlgI [K02394]
flgK (FRD01_15460): flagellar hook-associated protein FlgK [K02396]
FRD01_15455: hypothetical protein [K02397]
FRD01_15595: flagellin FliC [K02406]
FRD01_15620: flagellin FliC [K02406]
FRD01_15625: hypothetical protein [K02407]
fliS (FRD01_15630): flagellar export chaperone FliS [K02422]
FRD01_15555: motility protein A [K02556]
FRD01_20675: hypothetical protein [K02556]
FRD01_15560: OmpA family protein [K02557]
FRD01_15565: OmpA family protein [K02557]
FRD01_20680: OmpA family protein [K02557]
FRD01_15470: flagellar biosynthesis anti-sigma factor FlgM [K02398]
rpoD (FRD01_04580): RNA polymerase sigma factor RpoD [K03086]
rpoD (FRD01_10945): RNA polymerase sigma factor RpoD [K03086]
rpoN (FRD01_17955): RNA polymerase factor sigma-54 [K03092]
FRD01_13505: sigma-70 family RNA polymerase sigma factor [K02405]
FRD01_15505: FliA/WhiG family RNA polymerase sigma factor [K02405]

This pathway is Flagellar assembly - Allomicrovenator marinus.
KEGG pathway bbae02040
Class: Cellular Processes > Cell motility
